Nicotinate and nicotinamide metabolism - Thermoanaerobacterium xylanolyticum
KEGG pathway txy00760
Organism: Thermoanaerobacterium xylanolyticum (Prokaryotes > Bacteria > Clostridia > Thermoanaerobacterium)
Derived from the reference map by orthology, which does not show that the pathway is active here.
Class: Metabolism > Metabolism of cofactors and vitamins

## NAD biosynthesis, aspartate => quinolinate => NAD (module M00115, complete in this genome)
1) L-Aspartate => Iminoaspartate. L-Aspartate + Oxygen <=> Iminoaspartate + Hydrogen peroxide (R00481, EC 1.4.3.16). Catalysed by L-aspartate oxidase: Thexy_0430.
2) Iminoaspartate => Quinolinate. Quinolinate + 2 H2O + Orthophosphate <=> Iminoaspartate + Glycerone phosphate (R04292, EC 2.5.1.72). Catalysed by quinolinate synthase: Thexy_0429.
3) Quinolinate => Nicotinate D-ribonucleotide. Nicotinate D-ribonucleotide + Diphosphate + CO2 <=> Quinolinate + 5-Phospho-alpha-D-ribose 1-diphosphate (R03348, EC 2.4.2.19). Catalysed by nicotinate-nucleotide pyrophosphorylase (carboxylating): Thexy_0431.
4) Nicotinate D-ribonucleotide <=> Deamino-NAD+. ATP + Nicotinate D-ribonucleotide <=> Diphosphate + Deamino-NAD+ (R03005, EC 2.7.7.18). Catalysed by nicotinate-nucleotide adenylyltransferase: Thexy_1557.
5) Deamino-NAD+ => NAD+. ATP + Deamino-NAD+ + L-Glutamine + H2O <=> AMP + Diphosphate + NAD+ + L-Glutamate (R00257, EC 6.3.5.1). Catalysed by NAD+ synthase (glutamine-hydrolysing): Thexy_1818.

## Further reactions
* Nicotinate D-ribonucleotide <=> Nicotinate. Nicotinate D-ribonucleotide + Diphosphate + ADP + Orthophosphate <=> Nicotinate + 5-Phospho-alpha-D-ribose 1-diphosphate + ATP + H2O + H+ (R01724, EC 6.3.4.21). Catalysed by nicotinate phosphoribosyltransferase: Thexy_1595.
* Nicotinate D-ribonucleotide => Nicotinate D-ribonucleoside. Nicotinate D-ribonucleotide + H2O <=> Nicotinate D-ribonucleoside + Orthophosphate (R03346, EC 3.1.3.5). Catalysed by 5'/3'-nucleotidase: Thexy_1231; 2',3'-cyclic-nucleotide 2'-phosphodiesterase / 3'-nucleotidase / 5'-nucleotidase: Thexy_1993.
* Nicotinate D-ribonucleoside <=> Nicotinate. Nicotinate D-ribonucleoside + Orthophosphate <=> Nicotinate + alpha-D-Ribose 1-phosphate + H+ (R02295, EC 2.4.2.1). Catalysed by purine-nucleoside phosphorylase: Thexy_0828.
* Nicotinamide D-ribonucleotide <=> NAD+. ATP + Nicotinamide D-ribonucleotide <=> Diphosphate + NAD+ (R00137, EC 2.7.7.18). Catalysed by nicotinate-nucleotide adenylyltransferase: Thexy_1557.
* NAD+ => NADP+. ATP + NAD+ <=> ADP + NADP+ (R00104, EC 2.7.1.23). Catalysed by NAD+ kinase: Thexy_1192.
* NAD+ => Nicotinamide. NAD+ + Histone N6-acetyl-L-lysine + H2O <=> Nicotinamide + Histone-L-lysine + O-Acetyl-ADP-ribose + H+ (R10633, EC 2.3.1.286). Catalysed by NAD-dependent protein deacetylase/lipoamidase: Thexy_0842.
* NAD+ => Nicotinamide. NAD+ + Protein N6-acetyl-L-lysine + H2O <=> Nicotinamide + Protein lysine + O-Acetyl-ADP-ribose + H+ (R10634, EC 2.3.1.286). Catalysed by NAD-dependent protein deacetylase/lipoamidase: Thexy_0842.
* Nicotinamide D-ribonucleotide => Nicotinamide-beta-riboside. Nicotinamide D-ribonucleotide + H2O <=> Nicotinamide-beta-riboside + Orthophosphate (R02323, EC 3.1.3.5). Catalysed by 5'/3'-nucleotidase: Thexy_1231; 2',3'-cyclic-nucleotide 2'-phosphodiesterase / 3'-nucleotidase / 5'-nucleotidase: Thexy_1993.
* Nicotinamide-beta-riboside <=> Nicotinamide. Nicotinamide-beta-riboside + Orthophosphate <=> Nicotinamide + alpha-D-Ribose 1-phosphate (R02294, EC 2.4.2.1). Catalysed by purine-nucleoside phosphorylase: Thexy_0828.

## Compounds on the reference map, across all species
NAD+; NADP+; Pyruvate; Succinate; L-Aspartate; Glycerone phosphate; Fumarate; Nicotinamide; Propanoate; Succinate semialdehyde; Nicotinate; 4-Aminobutanoate; Nicotinamide D-ribonucleotide; Nicotine; Deamino-NAD+; 2,3-Dimethylmaleate; 6-Hydroxynicotinate; (S)-6-Hydroxynicotine; 2,5-Dihydroxypyridine; Nicotinate D-ribonucleotide; 6-Hydroxypseudooxynicotine; Maleic acid; Maleamate; Methylitaconate; 1-Methylnicotinamide; 2-Methyleneglutarate; (R)-6-Hydroxynicotine; 2,6-Dihydroxypyridine; Nicotinamide-beta-riboside; 2,3,6-Trihydroxypyridine; (2R,3S)-2,3-Dimethylmalate; Quinolinate; 6-Oxo-1,4,5,6-tetrahydronicotinate; Nicotinurate; Iminoaspartate; Nicotinate D-ribonucleoside; N1-Methyl-2-pyridone-5-carboxamide; N1-Methyl-4-pyridone-5-carboxamide; 1-Methylpyrrolinium; 2,6-Dihydroxynicotinate; 2,6-Dihydroxypseudooxynicotine; 4-Methylaminobutyrate; 2,6-Dihydroxy-N-methylmyosmine; Blue pigment; 2-Formylglutarate; (R)-Nicotine; (S)-2-(Hydroxymethyl)glutarate; N-Formylmaleamic acid; 4-Oxo-1-(3-pyridyl)-1-butanone; 3-Succinoylpyridine; 6-Hydroxy-3-succinoylpyridine; Pseudooxynicotine; 3,3'-Bipyridine-2,2',5,5',6,6'-hexol; 5-(N-Methyl-4,5-dihydro-1H-pyrrol-2-yl)pyridin-2-ol; N-Methylmyosmine

## Modules complete in this genome
* NAD biosynthesis, aspartate => quinolinate => NAD (M00115)

## Related pathways
* Citrate cycle (TCA cycle); Alanine, aspartate and glutamate metabolism; Tryptophan metabolism; Pyruvate metabolism; C5-Branched dibasic acid metabolism
